Organism: Megasphaera elsdenii DSM 20460. Proteins placed by automatic annotation (unreviewed entries).

Sub-pathway: 2-amino-4-hydroxy-6-hydroxymethyl-7,8-dihydropteridine diphosphate from 7,8-dihydroneopterin triphosphate
Step 3 of 4: dihydroneopterin aldolase (EC 4.1.2.25). Genes: MELS_1143 (G0VPI7)
  7,8-dihydroneopterin = 6-hydroxymethyl-7,8-dihydropterin + glycolaldehyde [RHEA:10540]
Step 4 of 4: 2-amino-4-hydroxy-6-hydroxymethyldihydropteridine diphosphokinase (EC 2.7.6.3). Genes: MELS_1144 (G0VPI8)
  6-hydroxymethyl-7,8-dihydropterin + ATP = (7,8-dihydropterin-6-yl)methyl diphosphate + AMP + H(+) [RHEA:11412]

Sub-pathway: 7,8-dihydrofolate from 2-amino-4-hydroxy-6-hydroxymethyl-7,8-dihydropteridine diphosphate and 4-aminobenzoate
Step 1 of 2: dihydropteroate synthase (EC 2.5.1.15). Genes: MELS_0319 (G0VLG2)
  (7,8-dihydropterin-6-yl)methyl diphosphate + 4-aminobenzoate = 7,8-dihydropteroate + diphosphate [RHEA:19949]

Sub-pathway: 5,6,7,8-tetrahydrofolate from 7,8-dihydrofolate
Step 1 of 1: dihydrofolate reductase (EC 1.5.1.3). Genes: MELS_1412 (G0VQA5)
  (6S)-5,6,7,8-tetrahydrofolate + NADP(+) = 7,8-dihydrofolate + NADPH + H(+) [RHEA:15009]

Pathway: tetrahydrofolate biosynthesis (cofactor biosynthesis) in Megasphaera elsdenii DSM 20460.
